EMBL GEMs Shewanella waksmanii ATCC BAA 643: Nitrogen metabolism
Organism: Shewanella waksmanii ATCC BAA 643
13 reactions and 13 genes.
The model file names no subsystems; reactions are grouped by the subsystem or pathway that their identifiers have in BiGG, VMH, KEGG or MetaCyc, so a group may be only a fragment of its pathway.

1. Allantoinase (ALLTN), EC 3.5.2.5
   Allantoin + H2O -> Allantoate + H+  (cytosol)

2. Nitrous oxide reductase (nadh) (N2OR), EC 1.7.99.6
   H+ + Nitrous oxide + NADH -> H2O + NAD+ + Nitrogen  (cytosol)
   Genes: WP_028773141.1

3. Nitrogenase (NIT1b)
   16 ATP + 16 H2O + 4 Ferredoxin (reduced form 4:2) + Nitrogen -> 16 ADP + 6 H+ + H2 + 2 Ammonium + 16 Phosphate + 4 Ferredoxin (oxidized form 4:2)  (cytosol)

4. Nitrate reductase (Ubiquinol-8) (NO3R1bpp)
   Ubiquinol-8 [cytosol] + Nitrate [periplasm] -> Ubiquinone-8 [cytosol] + H2O [periplasm] + Nitrite [periplasm]
   Genes: (WP_028772033.1 and WP_028774213.1 and WP_028774214.1) or (WP_028772032.1 and WP_028772033.1 and WP_028774213.1 and WP_028774214.1 and WP_037470505.1)

5. Nitrite Reductase (Ubiquinole-8, periplasm) (NTRIR3pp)
   3 Ubiquinol-8 [cytosol] + 2 H+ [periplasm] + Nitrite [periplasm] -> 3 Ubiquinone-8 [cytosol] + 2 H2O [periplasm] + Ammonium [periplasm]
   Genes: WP_028771591.1 and WP_028771592.1 and WP_028771593.1 and WP_028772545.1

6. Nitrite Reductase (Menaquinole-8, periplasm) (NTRIR4pp)
   3 Menaquinol 8 [cytosol] + 2 H+ [periplasm] + Nitrite [periplasm] -> 3 Menaquinone 8 [cytosol] + 2 H2O [periplasm] + Ammonium [periplasm]
   Genes: WP_028771591.1 and WP_028771592.1 and WP_028771593.1 and WP_028772545.1

7. Nitrate reductase (Menaquinol-8) (periplasm) (NO3R2bpp), EC 1.7.99.4
   Menaquinol 8 [cytosol] + Nitrate [periplasm] -> Menaquinone 8 [cytosol] + H2O [periplasm] + Nitrite [periplasm]
   Genes: WP_028772033.1 and WP_028774213.1 and WP_028774214.1

8. Nitric oxide dioxygenase (NODOx), EC 1.14.12.17
   NADH + 2 Nitric oxide + 2 O2 -> H+ + NAD+ + 2 Nitrate  (cytosol)
   Genes: WP_028772472.1

9. Ferredoxin-nitrate reductase (NAR_syn), EC 1.7.7.2
   2 H+ + Nitrate + 2 Reduced ferredoxin -> H2O + Nitrite + 2 Oxidized ferredoxin  (cytosol)
   Genes: WP_028774183.1

10. Nitrate reductase (Cytochrome c) periplasmic (NO3R3pp)
   4 H+ [cytosol] + Nitrate [cytosol] + 2 Ferrocytochrome C [cytosol] -> H2O [cytosol] + Nitrite [cytosol] + 2 H+ [periplasm] + 2 Ferricytochrome c [cytosol]

11. Nitric oxide dioxygenase (NODOy), EC 1.14.12.17
   NADPH + 2 Nitric oxide + 2 O2 -> H+ + NADP+ + 2 Nitrate  (cytosol)
   Genes: WP_028772472.1

12. Tyramine:oxygen oxidoreductase(deaminating)(flavin-containing) (periplasm) (TYROXDApp), EC 1.4.99.4
   H2O + O2 + Tyramine -> 4-Hydroxyphenylacetaldehyde + Hydrogen peroxide + Ammonium  (periplasm)

13. Ureidoglycolate hydrolase (UGLYCH), EC 3.5.3.19
   2 H+ + H2O + (-)-Ureidoglycolate -> CO2 + Glyoxylate + 2 Ammonium  (cytosol)
   Genes: WP_028773643.1